Organism: Vanessa tameamea. Proteins placed by automatic annotation (unreviewed entries).

Member: tryptophan 2,3-dioxygenase (EC 1.13.11.11). Genes: LOC113396562 (A0A8B8I032)
  L-tryptophan + O2 = N-formyl-L-kynurenine [RHEA:24536]

Pathway: ommochrome biosynthesis (pigment biosynthesis) in Vanessa tameamea.
